# Lipid metabolism > fatty acid biosynthesis > citrate shuttle > MPC pyruvate carrier complex > component MPC1

Organism: Lotus japonicus
Source: MapMan bin assignment (PLAZA 5.0)

Genes assigned to this bin (2):
- Lj5g0005551
- Lj1g0007853

Identifier: 5.1.1.5.1
Parent bin: Lipid metabolism > fatty acid biosynthesis > citrate shuttle > MPC pyruvate carrier complex
